Organism: Setaria italica
Source: MapMan bin assignment (PLAZA 5.0)

Genes assigned to this bin (2):
- Seita.4G058000
- Seita.7G187700

MapMan bin: RNA processing > RNA modification > thiolation > CTU1-URM1 pathway > adenylyltransferase (CNX5)
Identifier: 16.5.5.1.3
Parent bin: RNA processing > RNA modification > thiolation > CTU1-URM1 pathway
